IMP biosynthesis via salvage pathway in Companilactobacillus alimentarius DSM 20249

Class: Purine metabolism. Proteins placed by automatic annotation (unreviewed entries).

Sub-pathway: IMP from hypoxanthine
Step 1 of 1: hypoxanthine phosphoribosyltransferase (EC 2.4.2.8). Genes: LA20249_10410 (A0A2K9HJ54)
  GMP + diphosphate = guanine + 5-phospho-alpha-D-ribose 1-diphosphate [RHEA:25424]
  IMP + diphosphate = hypoxanthine + 5-phospho-alpha-D-ribose 1-diphosphate [RHEA:17973]
